Organism: Marinobacter confluentis. Proteins placed by automatic annotation (unreviewed entries).

Member: S-methyl-5'-thioinosine phosphorylase (EC 2.4.2.44). Genes: E5Q11_01630 (A0A4Z1C4I1)
  S-methyl-5'-thioinosine + phosphate = 5-(methylsulfanyl)-alpha-D-ribose 1-phosphate + hypoxanthine [RHEA:30643]

Pathway: purine nucleoside salvage (purine metabolism) in Marinobacter confluentis.
